Cell cycle organisation > cell cycle control > regulation
Acer truncatum, MapMan bin assignment (PLAZA 5.0)

Identifier: 13.1.2
Parent bin: Cell cycle organisation > cell cycle control
Child terms with annotated genes: Cell cycle organisation > cell cycle control > regulation > MuvB/DREAM regulatory complexes (9); Cell cycle organisation > cell cycle control > regulation > key regulator (RBR) (2); Cell cycle organisation > cell cycle control > regulation > transcription factor (DEL) (2); Cell cycle organisation > cell cycle control > regulation > regulatory kinase (WEE1) (1); Cell cycle organisation > cell cycle control > regulation > regulatory factor (FBL17) (1); Cell cycle organisation > cell cycle control > regulation > regulatory helicase (RTEL) (1)

Cell cycle organisation > cell cycle control > regulation > MuvB/DREAM regulatory complexes (9):
Atru.chr13.306 Atru.chr2.365 Atru.chr3.3142 Atru.chr4.2797 Atru.chr5.3549 Atru.chr7.1370 Atru.chr7.2141 Atru.chr8.1394 Atru.chr8.1799

Cell cycle organisation > cell cycle control > regulation > key regulator (RBR) (2):
- Atru.chr12.1306
- Atru.chr6.2718

Cell cycle organisation > cell cycle control > regulation > transcription factor (DEL) (2):
- Atru.chr6.2163
- Atru.chr9.2396

Cell cycle organisation > cell cycle control > regulation > regulatory kinase (WEE1) (1):
- Atru.chr5.1224

Cell cycle organisation > cell cycle control > regulation > regulatory factor (FBL17) (1):
- Atru.chr5.1570

Cell cycle organisation > cell cycle control > regulation > regulatory helicase (RTEL) (1):
Atru.chr1.3271
